Organism: Cryptococcus amylolentus CBS 6039. Proteins placed by automatic annotation (unreviewed entries).

Other members. Genes: L202_05113 (A0A1E3HNU3), L202_03133 (A0A1E3HY07), L202_02112 (A0A1E3HZP5)

Pathway: protein sumoylation (protein modification) in Cryptococcus amylolentus CBS 6039.
